DTDP-L-rhamnose biosynthesis in Gimesia chilikensis

Class: Carbohydrate biosynthesis. Proteins placed by automatic annotation (unreviewed entries).

Member: dTDP-4-dehydrorhamnose 3,5-epimerase (EC 5.1.3.13). Genes: rmlC (HG66A1_36890, A0A517PR80)
  dTDP-4-dehydro-6-deoxy-alpha-D-glucose = dTDP-4-dehydro-beta-L-rhamnose [RHEA:16969]
Member: dTDP-4-dehydrorhamnose reductase (EC 1.1.1.133). Genes: rmlD (HG66A1_55270, A0A517PWF3), HG66A1_55860 (A0A517PWL4)
  dTDP-beta-L-rhamnose + NADP(+) = dTDP-4-dehydro-beta-L-rhamnose + NADPH + H(+) [RHEA:21796]
